Beta-alanine biosynthesis in Erpetoichthys calabaricus

Class: Amino-acid biosynthesis. Proteins placed by automatic annotation (unreviewed entries).

Member: dihydropyrimidine dehydrogenase (NADP(+)) (EC 1.3.1.2). Genes: DPYD (A0A8C4XE93)
  5,6-dihydrouracil + NADP(+) = uracil + NADPH + H(+) [RHEA:18093]
  5,6-dihydrothymine + NADP(+) = thymine + NADPH + H(+) [RHEA:58284]
Member: dihydropyrimidine dehydrogenase (NADP(+)) (EC 1.3.1.2). Genes: DPYD (A0A8C4SYY1)
  5,6-dihydrothymine + NADP(+) = thymine + NADPH + H(+) [RHEA:58284]
  5,6-dihydrouracil + NADP(+) = uracil + NADPH + H(+) [RHEA:18093]
Other members. Genes: DPYD (A0A8C4SYI1)
